One subsystem of AGORA2 Eggerthellaceae bacterium AT8, a genome-scale metabolic model of Eggerthellaceae bacterium AT8, version 2.01: 7 reactions and 10 genes.

reaction | equation | compartment | EC | gene rule | PMID
D-alanine transaminase | 2-Oxoglutarate + D-alanine <-> D-Glutamate + Pyruvate | cytosol | 2.6.1.21 | BN3270_RS02825 | -
glutamate racemase | D-Glutamate <-> L-glutamate | cytosol | 5.1.1.3 | BN3270_RS06100 | -
L-Alanine Transaminase | 2-Oxoglutarate + L-alanine <-> L-glutamate + Pyruvate | cytosol | 2.6.1.2 | BN3270_RS04855 | -
Glutamine Synthetase | ATP + L-glutamate + Ammonium -> ADP + L-glutamine + H+ + phosphate | cytosol | 6.3.1.2 | BN3270_RS01870 or BN3270_RS05755 | -
glutaminase | L-glutamine + H2O -> L-glutamate + Ammonium | cytosol | 1.4.1.13, 1.4.7.1, 3.5.1.2, 3.5.1.38, 4.3.3.6, 6.3.4.2, 6.3.5.2, 6.3.5.4, 6.3.5.5 | BN3270_RS06270 or BN3270_RS06265 | -
glutamate dehydrogenase (NADP) | L-glutamate + H2O + NADP+ <-> 2-Oxoglutarate + H+ + NADPH + Ammonium | cytosol | 1.4.1.4 | BN3270_RS04935 or BN3270_RS03185 or BN3270_RS03190 | -
L-Glutamate:NADP+ oxidoreductase (transaminating) | 2 L-glutamate + NADP+ <-> 2-Oxoglutarate + L-glutamine + H+ + NADPH | cytosol | 1.4.1.13 | BN3270_RS03185 and BN3270_RS03190 | -

Genes: BN3270_RS02825, BN3270_RS04855, BN3270_RS01870, BN3270_RS05755, BN3270_RS04935, BN3270_RS03185, BN3270_RS03190, BN3270_RS06270, BN3270_RS06265, BN3270_RS06100

Subsystem: Glutamate metabolism